One subsystem of EMBL GEMs Rhodovibrio salinarum DSM 9154, a genome-scale metabolic model of Rhodovibrio salinarum DSM 9154: 24 reactions and 24 genes.
The model file names no subsystems; reactions are grouped by the subsystem or pathway that their identifiers have in BiGG, VMH, KEGG or MetaCyc, so a group may be only a fragment of its pathway.

1. Cytochrome oxidase bd (ubiquinol-8: 2 protons) (periplasm)
   2 H+ [cytosol] + 0.5 O2 [cytosol] + Ubiquinol-8 [cytosol] => H2O [cytosol] + Ubiquinone-8 [cytosol] + 2 H+ [periplasm]
   Genes: WP_027288336.1 and WP_027288337.1

2. Glycerol-3-phosphate dehydrogenase (ubiquinone-8)
   Glycerol 3-phosphate + Ubiquinone-8 => Dihydroxyacetone phosphate + Ubiquinol-8  (cytosol)
   Genes: WP_081728821.1

3. Glucose dehydrogenase (ubiquinone-8 as acceptor) (periplasm)
   Ubiquinone-8 [cytosol] + D-Glucose [periplasm] + H2O [periplasm] => Ubiquinol-8 [cytosol] + D-Gluconate [periplasm] + H+ [periplasm]
   Genes: WP_027288579.1

4. L-Lactate dehydrogenase (ubiquinone), EC 1.1.2.3
   L-Lactate + Ubiquinone-8 => Pyruvate + Ubiquinol-8  (cytosol)
   Genes: WP_027287325.1 and WP_027287326.1 and WP_081728374.1

5. NADH dehydrogenase (ubiquinone-8 )
   H+ + NADH + Ubiquinone-8 => NAD+ + Ubiquinol-8  (cytosol)
   Genes: WP_051432025.1

6. NADPH Quinone Reductase (Ubiquinone-8)
   H+ + NADPH + Ubiquinone-8 => NADP+ + Ubiquinol-8  (cytosol)
   Genes: WP_027287338.1 or WP_027289302.1

7. NAD transhydrogenase, EC 1.6.1.3
   NAD+ + NADPH => NADH + NADP+  (cytosol)
   Genes: WP_027287931.1 and WP_081728513.1

8. Nitrate reductase (Ubiquinol-8)
   2 H+ [cytosol] + Nitrate [cytosol] + Ubiquinol-8 [cytosol] => H2O [cytosol] + Nitrite [cytosol] + Ubiquinone-8 [cytosol] + 2 H+ [extracellular space]
   Genes: WP_027289428.1 and WP_027289429.1 and WP_027289430.1 and WP_051432209.1

9. Nitrate reductase (Ubiquinol-8) (periplasm)
   2 H+ [cytosol] + Nitrate [cytosol] + Ubiquinol-8 [cytosol] => H2O [cytosol] + Nitrite [cytosol] + Ubiquinone-8 [cytosol] + 2 H+ [periplasm]
   Genes: WP_027289428.1 and WP_027289429.1 and WP_027289430.1 and WP_051432209.1

10. QRr
   H+ + NADPH + Ubiquinone => NADP+ + Ubiquinol  (cytosol)
   Genes: WP_027289939.1

11. NAD(P) transhydrogenase, EC 1.6.1.1
   NADH [cytosol] + NADP+ [cytosol] + 2 H+ [extracellular space] => 2 H+ [cytosol] + NAD+ [cytosol] + NADPH [cytosol]
   Genes: WP_027287931.1 and WP_081728513.1

12. NAD(P) transhydrogenase (periplasm), EC 1.6.1.1
   NADH [cytosol] + NADP+ [cytosol] + 2 H+ [periplasm] => 2 H+ [cytosol] + NAD+ [cytosol] + NADPH [cytosol]
   Genes: WP_027287931.1 and WP_081728513.1

13. Thioredoxin reductase (NADPH), EC 1.8.1.9
   H+ + NADPH + Oxidized thioredoxin => NADP+ + Reduced thioredoxin  (cytosol)
   Genes: WP_027287579.1 or WP_027287720.1 or WP_037255539.1 or (WP_027287573.1 and WP_027287720.1) or (WP_027287720.1 and WP_037255539.1)

14. Dimethyl sulfoxide reductase (Menaquinol 8)
   Menaquinol 8 [cytosol] + Dimethyl sulfoxide [extracellular space] => Menaquinone 8 [cytosol] + Dimethyl sulfide [extracellular space] + H2O [extracellular space]
   Genes: WP_027287742.1 and WP_051431911.1

15. L-Lactate dehydrogenase (menaquinone), EC 1.1.2.3
   L-Lactate + Menaquinone 8 => Menaquinol 8 + Pyruvate  (cytosol)
   Genes: WP_027287325.1 and WP_027287326.1 and WP_081728374.1

16. Nitrate reductase (Menaquinol-8)
   2 H+ [cytosol] + Menaquinol 8 [cytosol] + Nitrate [cytosol] => H2O [cytosol] + Menaquinone 8 [cytosol] + Nitrite [cytosol] + 2 H+ [extracellular space]
   Genes: WP_027289428.1 and WP_027289429.1 and WP_027289430.1 and WP_051432209.1

17. NADH dehydrogenase (menaquinone-8 & 0 protons)
   H+ + Menaquinone 8 + NADH => Menaquinol 8 + NAD+  (cytosol)
   Genes: WP_027287844.1 or WP_051432025.1

18. Nitrate reductase (Menaquinol-8) (periplasm)
   2 H+ [cytosol] + Menaquinol 8 [cytosol] + Nitrate [cytosol] => H2O [cytosol] + Menaquinone 8 [cytosol] + Nitrite [cytosol] + 2 H+ [periplasm]
   Genes: WP_027289428.1 and WP_027289429.1 and WP_027289430.1 and WP_051432209.1

19. NADPH Quinone Reductase (Menaquinone-8)
   H+ + Menaquinone 8 + NADPH => Menaquinol 8 + NADP+  (cytosol)
   Genes: WP_027287844.1

20. Trimethylamine N-oxide reductase (menaquinol 8)
   Menaquinol 8 [cytosol] + H+ [extracellular space] + Trimethylamine N-oxide [extracellular space] => Menaquinone 8 [cytosol] + H2O [extracellular space] + Trimethylamine [extracellular space]
   Genes: WP_027287742.1 and WP_051431911.1

21. Dimethyl sulfoxide reductase (Demethylmenaquinol 8)
   2-Demethylmenaquinol 8 [cytosol] + Dimethyl sulfoxide [extracellular space] => 2-Demethylmenaquinone 8 [cytosol] + Dimethyl sulfide [extracellular space] + H2O [extracellular space]
   Genes: WP_027287742.1 and WP_051431911.1

22. NADH dehydrogenase (demethylmenaquinone-8 & 0 protons)
   2-Demethylmenaquinone 8 + H+ + NADH => 2-Demethylmenaquinol 8 + NAD+  (cytosol)
   Genes: WP_051432025.1

23. Tetrathionate Dehydrogenase Demethylmenaquinol 8 periplasm
   2-Demethylmenaquinol 8 [cytosol] + Tetrathionate [periplasm] => 2-Demethylmenaquinone 8 [cytosol] + 2 H+ [periplasm] + 2 Thiosulfate [periplasm]

24. Trimethylamine N-oxide reductase (demethylmenaquinol 8)
   2-Demethylmenaquinol 8 [cytosol] + H+ [extracellular space] + Trimethylamine N-oxide [extracellular space] => 2-Demethylmenaquinone 8 [cytosol] + H2O [extracellular space] + Trimethylamine [extracellular space]
   Genes: WP_027287742.1 and WP_051431911.1

Genes: WP_027288336.1, WP_027288337.1, WP_027287742.1, WP_051431911.1, WP_081728821.1, WP_027288579.1, WP_027287325.1, WP_027287326.1, WP_081728374.1, WP_027287844.1, WP_051432025.1, WP_027287338.1, WP_027289302.1, WP_027287931.1, WP_081728513.1, WP_027289428.1, WP_027289429.1, WP_027289430.1, WP_051432209.1, WP_027289939.1, WP_027287579.1, WP_027287720.1, WP_037255539.1, WP_027287573.1

Subsystem: Oxidative Phosphorylation